Ribosome 50S subunit in Dictyoglomus thermophilum H-6-12 ATCC 35947

Genome GCF_000020965.1 (Other_Bacteria); 32 of 33 orthologous groups present.

- RplA, Ribosomal protein L1 (COG0081): DICTH_RS06065 (WP_012546908.1, 242 aa)
- RplB, Ribosomal protein L2 (COG0090): DICTH_RS04035 (WP_012547693.1, 280 aa)
- RplC, Ribosomal protein L3 (COG0087): DICTH_RS04020 (WP_012547635.1, 215 aa)
- RplD, Ribosomal protein L4 (COG0088): DICTH_RS04025 (WP_012548675.1, 209 aa)
- RplE, Ribosomal protein L5 (COG0094): DICTH_RS04080 (WP_012547653.1, 179 aa)
- RplF, Ribosomal protein L6P/L9E (COG0097): DICTH_RS04095 (WP_012547685.1, 180 aa)
- RplI, Ribosomal protein L9 (COG0359): DICTH_RS01540 (WP_012548620.1, 149 aa), DICTH_RS05995 (WP_012547905.1, 151 aa)
- RplJ, Ribosomal protein L10 (COG0244): DICTH_RS06060 (WP_012548075.1, 178 aa)
- RplK, Ribosomal protein L11 (COG0080): DICTH_RS06070 (WP_012548197.1, 142 aa)
- RplL, Ribosomal protein L7/L12 (COG0222): DICTH_RS06055 (WP_012548674.1, 125 aa)
- RplM, Ribosomal protein L13 (COG0102): DICTH_RS04185 (WP_012547559.1, 142 aa)
- RplN, Ribosomal protein L14 (COG0093): DICTH_RS04070 (WP_012547467.1, 120 aa)
- RplO, Ribosomal protein L15 (COG0200): DICTH_RS04110 (WP_012548408.1, 148 aa)
- RplP, Ribosomal protein L16/L10AE (COG0197): DICTH_RS04055 (WP_012547142.1, 139 aa)
- RplQ, Ribosomal protein L17 (COG0203): DICTH_RS04160 (WP_012547309.1, 116 aa)
- RplR, Ribosomal protein L18 (COG0256): DICTH_RS04100 (WP_012548289.1, 122 aa)
- RplS, Ribosomal protein L19 (COG0335): DICTH_RS06870 (WP_012548412.1, 118 aa)
- RplT, Ribosomal protein L20 (COG0292): DICTH_RS05755 (WP_012547794.1, 113 aa)
- RplU, Ribosomal protein L21 (COG0261): DICTH_RS05660 (WP_012547320.1, 105 aa)
- RplV, Ribosomal protein L22 (COG0091): DICTH_RS04045 (WP_236608291.1, 113 aa)
- RplW, Ribosomal protein L23 (COG0089): DICTH_RS04030 (WP_012548507.1, 95 aa)
- RplX, Ribosomal protein L24 (COG0198): DICTH_RS04075 (WP_012547347.1, 105 aa)
- RplY, Ribosomal protein L25 (general stress protein Ctc) (COG1825): DICTH_RS02980 (WP_012547952.1, 207 aa)
- RpmA, Ribosomal protein L27 (COG0211): DICTH_RS05655 (WP_012548565.1, 84 aa)
- RpmB, Ribosomal protein L28 (COG0227): DICTH_RS06745 (WP_012547624.1, 63 aa)
- RpmC, Ribosomal protein L29 (COG0255): DICTH_RS04060 (WP_012548206.1, 67 aa)
- RpmE, Ribosomal protein L31 (COG0254): DICTH_RS03065 (WP_012547835.1, 68 aa)
- RpmF, Ribosomal protein L32 (COG0333): DICTH_RS03795 (WP_012547328.1, 63 aa)
- RpmG, Ribosomal protein L33 (COG0267): DICTH_RS06090 (WP_012547040.1, 49 aa)
- RpmH, Ribosomal protein L34 (COG0230): DICTH_RS08935 (WP_012547104.1, 44 aa)
- RpmI, Ribosomal protein L35 (COG0291): DICTH_RS05760 (WP_012548347.1, 66 aa)
- RpmJ, Ribosomal protein L36 (COG0257): DICTH_RS04135 (WP_012548601.1, 37 aa)
Not found in this genome: RpmD (COG1841)
